Chlorophyll a biosynthesis II

Organism: Chlamydomonas reinhardtii
Source: Plant Reactome R-CRE-1119605; GO: chlorophyll biosynthetic process (GO:0015995)

Inferred computationally, by protein orthology, from the curated rice pathway; names of forms and residue numbers follow that pathway's proteins.

Parent pathway: Cofactor biosyntheses

Steps in order:

(1) geranylgeranyl-chlorophyll a+NADPH->dihydrogeranylgeranyl-chlorophyll a+NADP+
geranylgeranyl-chlorophyll a + NADPH => dihydrogeranylgeranyl-chlorophyll a + NADP+
Compartment: plastid stroma
Enzyme or catalyst: CHLRE_01g050950v5
Followed by: step 2

(2) dihydrogeranylgeranyl-chlorophyll a+NADPH->tetrahydrogeranylgeranyl-chlorophyll a+NADP+
dihydrogeranylgeranyl-chlorophyll a + NADPH => tetrahydrogeranylgeranyl-chlorophyll a + NADP+
Compartment: plastid stroma
Enzyme or catalyst: CHLRE_01g050950v5
Followed by: step 3

(3) tetrahydrogeranylgeranyl-chlorophyll a+NADPH->chlorophyll a+NADP+
tetrahydrogeranylgeranyl-chlorophyll a + NADPH => chlorophyll a + NADP+
Compartment: plastid stroma
Enzyme or catalyst: CHLRE_01g050950v5

Participating genes (1): CHLRE_01g050950v5